Ectoine biosynthesis in Saccharomonospora xinjiangensis XJ-54

Class: Amine and polyamine biosynthesis. Proteins placed by automatic annotation (unreviewed entries).

Sub-pathway: L-ectoine from L-aspartate 4-semialdehyde
Step 1 of 3: diaminobutyrate--2-oxoglutarate transaminase (EC 2.6.1.76). Genes: SacxiDRAFT_2618 (I0V3Y5)
  L-2,4-diaminobutanoate + 2-oxoglutarate = L-aspartate 4-semialdehyde + L-glutamate [RHEA:11160]
Step 2 of 3: diaminobutyrate acetyltransferase (EC 2.3.1.178). Genes: ectA (SacxiDRAFT_2617, I0V3Y4)
  L-2,4-diaminobutanoate + acetyl-CoA = (2S)-4-acetamido-2-aminobutanoate + CoA + H(+) [RHEA:16901]
Step 3 of 3: ectoine synthase (EC 4.2.1.108). Genes: ectC (SacxiDRAFT_2619, I0V3Y6)
  (2S)-4-acetamido-2-aminobutanoate = L-ectoine + H2O [RHEA:17281]
